Organism: Atlantisia rogersi. Proteins placed by automatic annotation (unreviewed entries).

Sub-pathway: xanthine from guanine
Step 1 of 1: guanine deaminase (EC 3.5.4.3). Genes: Gda (ATLROG_R11675, A0A7L3WEI9)
  guanine + H2O + H(+) = xanthine + NH4(+) [RHEA:14665]

Pathway: guanine degradation (purine metabolism) in Atlantisia rogersi.
